CTP biosynthesis via salvage pathway in Allotamlana fucoidanivorans

Class: Pyrimidine metabolism. Proteins placed by automatic annotation (unreviewed entries).

Sub-pathway: CTP from cytidine
Step 1 of 3: uridine/cytidine kinase (EC 2.7.1.48). Genes: FGF67_03690 (A0A5C4SQ29)
  cytidine + ATP = CMP + ADP + H(+) [RHEA:24674]
  uridine + ATP = UMP + ADP + H(+) [RHEA:16825]
